A KEGG organism pathway
Organism: Ehrlichia ruminantium Welgevonden (France) (Prokaryotes > Bacteria > Alphaproteobacteria > Ehrlichia)
Genes are placed on KEGG's reference pathway by orthology. The organism may not use every step.

Genes
ERWE_RRNA_16S: ribosomal RNA-16S [K01977]
ERWE_RRNA_23S: ribosomal RNA-23S [K01980]
ERWE_RRNA_5S: ribosomal RNA-5S [K01985]
rpsA (ERWE_CDS_06430): 30S ribosomal protein S1 [K02945]
rpsB (ERWE_CDS_05340): 30S ribosomal protein S2 [K02967]
rpsC (ERWE_CDS_06320): 30S ribosomal protein S3 [K02982]
rpsD (ERWE_CDS_01960): 30S ribosomal protein S4 [K02986]
rpsE (ERWE_CDS_06210): 30S ribosomal protein S5 [K02988]
rpsF (ERWE_CDS_07220): 30S ribosomal protein S6 [K02990]
rpsG (ERWE_CDS_01610): 30S ribosomal protein S7 [K02992]
rpsH (ERWE_CDS_06240): 30S ribosomal protein S8 [K02994]
rpsI (ERWE_CDS_08270): 30S ribosomal protein S9 [K02996]
rpsJ (ERWE_CDS_06390): 30S ribosomal protein S10 [K02946]
rpsK (ERWE_CDS_06160): 30S ribosomal protein S11 [K02948]
rpsL (ERWE_CDS_01600): 30S ribosomal protein S12 [K02950]
rpsM (ERWE_CDS_06170): 30S ribosomal protein S13 [K02952]
rpsN (ERWE_CDS_06250): 30S ribosomal protein S14 [K02954]
rpsO (ERWE_CDS_03600): 30S ribosomal protein S15 [K02956]
rpsP (ERWE_CDS_01280): 30S ribosomal protein S16 [K02959]
rpsQ (ERWE_CDS_06290): 30S ribosomal protein S17 [K02961]
rpsR (ERWE_CDS_07210): 30S ribosomal protein S18 [K02963]
rpsS (ERWE_CDS_06340): 30S ribosomal protein S19 [K02965]
rpsT (ERWE_CDS_00380): 30S ribosomal protein S20 [K02968]
ERWE_CDS_01490: Probable 30S ribosomal protein S21 [K02970]
rplA (ERWE_CDS_01680): 50S ribosomal protein L1 [K02863]
rplB (ERWE_CDS_06350): 50S ribosomal protein L2 [K02886]
rplC (ERWE_CDS_06380): 50S ribosomal protein L3 [K02906]
rplD (ERWE_CDS_06370): 50S ribosomal protein L4 [K02926]
rplE (ERWE_CDS_06260): 50S ribosomal protein L5 [K02931]
rplF (ERWE_CDS_06230): 50S ribosomal protein L6 [K02933]
rplI (ERWE_CDS_07200): 50S ribosomal protein L9 [K02939]
rplJ (ERWE_CDS_01690): 50S ribosomal protein L10 [K02864]
rplK (ERWE_CDS_01670): 50S ribosomal protein L11 [K02867]
rplL (ERWE_CDS_01700): 50S ribosomal protein L7/L12 [K02935]
rplM (ERWE_CDS_08260): 50S ribosomal protein L13 [K02871]
rplN (ERWE_CDS_06280): 50S ribosomal protein L14 [K02874]
rplO (ERWE_CDS_06200): 50S ribosomal protein L15 [K02876]
rplP (ERWE_CDS_06310): 50S ribosomal protein L16 [K02878]
rplQ (ERWE_CDS_06140): 50S ribosomal protein L17 [K02879]
rplR (ERWE_CDS_06220): 50S ribosomal protein L18 [K02881]
rplS (ERWE_CDS_09380): 50S ribosomal protein L19 [K02884]
rplT (ERWE_CDS_01330): 50S ribosomal protein L20 [K02887]
rplU (ERWE_CDS_05050): 50S ribosomal protein L21 [K02888]
rplV (ERWE_CDS_06330): 50S ribosomal protein L22 [K02890]
rplW (ERWE_CDS_06360): 50S ribosomal protein L23 [K02892]
rplX (ERWE_CDS_06270): 50S ribosomal protein L24 [K02895]
rplY (ERWE_CDS_00890): Probable 50S ribosomal protein L25 [K02897]
rpmA (ERWE_CDS_05040): 50S ribosomal protein L27 [K02899]
rpmB (ERWE_CDS_05610): 50S ribosomal protein L28 [K02902]
rpmC (ERWE_CDS_06300): 50S ribosomal protein L29 [K02904]
ERWE_CDS_07880: Conserved hypothetical protein [K02909]
rpmF (ERWE_CDS_06030): 50S ribosomal protein L32 [K02911]
rpmG (ERWE_CDS_02210): 50S ribosomal protein L33 [K02913]
rpmH (ERWE_CDS_06090): 50S ribosomal protein L34 [K02914]
rpmI (ERWE_CDS_01340): 50S ribosomal protein L35 [K02916]
rpmJ (ERWE_CDS_04080): 50S ribosomal protein L36 [K02919]

This pathway is Ribosome - Ehrlichia ruminantium Welgevonden (France).
KEGG pathway erw03010
Class: Genetic Information Processing > Translation
